A KEGG organism pathway
Organism: Mizuhopecten yessoensis (Yesso scallop) (Eukaryotes > Animals > other Protostomes > Mollusks)
The steps and any description are KEGG's general ones. This genome's genes are matched to them by orthology.

Reactions:
- Capecitabine (JAN/USP/INN) => 5'-Deoxy-5-fluorocytidine. Capecitabine + H2O <=> 5'-Deoxy-5-fluorocytidine + 1-Pentanol + CO2 (R08220, EC 3.1.1.1). Catalysed by carboxylesterase 2: 110447492.
- 5'-Deoxy-5-fluorocytidine => Doxifluridine (JP19/INN). 5'-Deoxy-5-fluorocytidine + H2O <=> 5'-Deoxy-5-fluorouridine + Ammonia (R08221, EC 3.5.4.5). Catalysed by cytidine deaminase: 110453166, 110464551.
- Doxifluridine (JP19/INN) => Fluorouracil (JP19/USP/INN). 5'-Deoxy-5-fluorouridine + Orthophosphate <=> 5-FU + 5-Deoxyribose-1-phosphate (R08222, EC 2.4.2.4). Catalysed by thymidine phosphorylase: 110457575, 110454891.
- Fluorouracil (JP19/USP/INN) => 5,6-Dihydro-5-fluorouracil. 5-FU + NADPH + H+ <=> 5,6-Dihydro-5-fluorouracil + NADP+ (R08226, EC 1.3.1.2). Catalysed by dihydropyrimidine dehydrogenase (NADP+): 110451490.
- 5,6-Dihydro-5-fluorouracil => alpha-Fluoro-beta-ureidopropionic acid. 5,6-Dihydro-5-fluorouracil + H2O <=> alpha-Fluoro-beta-ureidopropionic acid (R08227, EC 3.5.2.2). Catalysed by dihydropyrimidinase: 110441743.
- alpha-Fluoro-beta-ureidopropionic acid => alpha-Fluoro-beta-alanine. alpha-Fluoro-beta-ureidopropionic acid + H2O <=> alpha-Fluoro-beta-alanine + CO2 + Ammonia (R08228, EC 3.5.1.6). Catalysed by beta-ureidopropionase: 110452848.
- Fluorouracil (JP19/USP/INN) <=> 5-Fluorouridine. 5-FU + alpha-D-Ribose 1-phosphate <=> 5-Fluorouridine + Orthophosphate (R08229, EC 2.4.2.3). Catalysed by uridine phosphorylase: 110463598, 110466506.
- 5-Fluorouridine => 5-Fluorouridine monophosphate. 5-Fluorouridine + ATP <=> 5-Fluorouridine monophosphate + ADP (R08232, EC 2.7.1.48). Catalysed by uridine kinase: 110448835, 110441802.
- 5-Fluorouridine monophosphate => 5-Fluorouridine diphosphate. ATP + 5-Fluorouridine monophosphate <=> ADP + 5-Fluorouridine diphosphate (R11891, EC 2.7.4.14). Catalysed by UMP-CMP kinase: 110456039.
- 5-Fluorouridine diphosphate => 5-Fluorodeoxyuridine diphosphate. 5-Fluorodeoxyuridine diphosphate + Thioredoxin disulfide + H2O <=> 5-Fluorouridine diphosphate + Thioredoxin (R11893, EC 1.17.4.1). Catalysed by ribonucleoside-diphosphate reductase subunit M1: 110452449; ribonucleoside-diphosphate reductase subunit M2: 110454415.
- 5-Fluorodeoxyuridine diphosphate => 5-Fluorodeoxyuridine triphosphate. ATP + 5-Fluorodeoxyuridine diphosphate <=> ADP + 5-Fluorodeoxyuridine triphosphate (R11895, EC 2.7.4.6). Catalysed by nucleoside-diphosphate kinase: 110449620, 110460079.
- 5-Fluorodeoxyuridine triphosphate => 5-Fluorodeoxyuridine monophosphate. 5-Fluorodeoxyuridine triphosphate + H2O <=> 5-Fluorodeoxyuridine monophosphate + Diphosphate (R11896, EC 3.6.1.23). Catalysed by dUTP diphosphatase: 110451045.
- 5-Fluorodeoxyuridine monophosphate => 5-Fluorodeoxyuridine diphosphate. ATP + 5-Fluorodeoxyuridine monophosphate <=> ADP + 5-Fluorodeoxyuridine diphosphate (R11892, EC 2.7.4.14). Catalysed by UMP-CMP kinase: 110456039.
- 5-Fluorouridine diphosphate => 5-Fluorouridine triphosphate. ATP + 5-Fluorouridine diphosphate <=> ADP + 5-Fluorouridine triphosphate (R11894, EC 2.7.4.6). Catalysed by nucleoside-diphosphate kinase: 110449620, 110460079.
- Fluorouracil (JP19/USP/INN) <=> Floxuridine (USP/INN). 5-FU + 2-Deoxy-D-ribose 1-phosphate <=> 5-Fluorodeoxyuridine + Orthophosphate (R08230, EC 2.4.2.4). Catalysed by thymidine phosphorylase: 110457575, 110454891.
- Floxuridine (USP/INN) => 5-Fluorodeoxyuridine monophosphate. 5-Fluorodeoxyuridine + ATP <=> 5-Fluorodeoxyuridine monophosphate + ADP (R08233, EC 2.7.1.21). Catalysed by thymidine kinase: 110463865, 110446333, 110456186, 110463618, 110462767.
- Fluorouracil (JP19/USP/INN) => 5-Fluorouridine monophosphate. 5-FU + 5-Phospho-alpha-D-ribose 1-diphosphate <=> 5-Fluorouridine monophosphate + Diphosphate (R08231, EC 2.4.2.10). Catalysed by uridine monophosphate synthetase: 110446856.
- Mercaptopurine (INN) => 6-Thiourate. 6-Mercaptopurine + 2 H2O + 2 Oxygen <=> 6-Thiourate + 2 Hydrogen peroxide (R08235, EC 1.17.3.2). Catalysed by xanthine dehydrogenase/oxidase: 110450249, 110465502, 110461878, 110456211, 110456221, 110466688, 110445033.
- Mercaptopurine (INN) => 6-Methylmercaptopurine. 6-Mercaptopurine + S-Adenosyl-L-methionine <=> 6-Methylmercaptopurine + S-Adenosyl-L-homocysteine (R08236, EC 2.1.1.67). Catalysed by thiopurine S-methyltransferase: 110445542, 110445543, 110441108, 110442842.
- 6-Methylmercaptopurine => 6-Methylthiopurine 5'-monophosphate ribonucleotide. 6-Methylmercaptopurine + 5-Phospho-alpha-D-ribose 1-diphosphate <=> 6-Methylthiopurine 5'-monophosphate ribonucleotide + Diphosphate (R08238, EC 2.4.2.8). Catalysed by hypoxanthine phosphoribosyltransferase: 110457105.
- Mercaptopurine (INN) => 6-Thioinosine-5'-monophosphate. 6-Mercaptopurine + 5-Phospho-alpha-D-ribose 1-diphosphate <=> 6-Thioinosine-5'-monophosphate + Diphosphate (R08237, EC 2.4.2.8). Catalysed by hypoxanthine phosphoribosyltransferase: 110457105.
- 6-Thioinosine-5'-monophosphate => 6-Methylthiopurine 5'-monophosphate ribonucleotide. 6-Thioinosine-5'-monophosphate + S-Adenosyl-L-methionine <=> 6-Methylthiopurine 5'-monophosphate ribonucleotide + S-Adenosyl-L-homocysteine (R08239, EC 2.1.1.67). Catalysed by thiopurine S-methyltransferase: 110445542, 110445543, 110441108, 110442842.
- 6-Thioinosine-5'-monophosphate => 6-Thioxanthine 5'-monophosphate. 6-Thioinosine-5'-monophosphate + NAD+ + H2O <=> 6-Thioxanthine 5'-monophosphate + NADH + H+ (R08240, EC 1.1.1.205). Catalysed by IMP dehydrogenase: 110461742.
- 6-Thioxanthine 5'-monophosphate => 6-Thioguanosine monophosphate. 6-Thioxanthine 5'-monophosphate + ATP + L-Glutamine + H2O <=> 6-Thioguanosine monophosphate + AMP + Diphosphate + L-Glutamate (R08244, EC 6.3.5.2). Catalysed by GMP synthase (glutamine-hydrolysing): 110460638.
- 6-Thioguanosine monophosphate => 6-Methylthioguanosine monophosphate. 6-Thioguanosine monophosphate + S-Adenosyl-L-methionine <=> 6-Methylthioguanosine monophosphate + S-Adenosyl-L-homocysteine (R08246, EC 2.1.1.67). Catalysed by thiopurine S-methyltransferase: 110445542, 110445543, 110441108, 110442842.
- 6-Mercaptopurine ribonucleoside triphosphate => 6-Thioinosine-5'-monophosphate. 6-Mercaptopurine ribonucleoside triphosphate + H2O <=> 6-Thioinosine-5'-monophosphate + Diphosphate (R08243, EC 3.6.1.66). Catalysed by XTP/dITP diphosphohydrolase: 110459730.
- Tioguanine (INN) => 6-Thioguanosine monophosphate. Thioguanine + 5-Phospho-alpha-D-ribose 1-diphosphate <=> 6-Thioguanosine monophosphate + Diphosphate (R08245, EC 2.4.2.8). Catalysed by hypoxanthine phosphoribosyltransferase: 110457105.
- Hepatotoxins => R-S-Glutathione. Hepatotoxins + Glutathione <=> R-S-Glutathione (R11905, EC 2.5.1.18). Catalysed by glutathione S-transferase: 110460705, 110464160, 110461360, 110451393, 110452473, 110453794, 110465685, 110460129, 110461157, 110449441, 110457434, 110466835, 110453625, 110463332, 110447194, 110445558, 110445559, 110445896; glutathione S-transferase P: 110458275.
- Irinotecan (INN) => SN-38. Irinotecan + H2O <=> SN-38 + 1,4'-Bipiperidine-1'-carboxylic acid (R08255, EC 3.1.1.1). Catalysed by carboxylesterase 2: 110447492.
- SN-38 => SN38 glucuronide. SN-38 + UDP-glucuronate <=> SN38 glucuronide + UDP (R08259, EC 2.4.1.17). Catalysed by glucuronosyltransferase: 110459832, 110455290, 110455291.
- SN38 glucuronide => SN-38. SN38 glucuronide + H2O <=> SN-38 + D-Glucuronate (R08260, EC 3.2.1.31). Catalysed by beta-glucuronidase: 110453327, 110464057.
- NPC => SN-38. NPC + H2O <=> SN-38 + 4-Amino-1-piperidinecarboxylic acid (R08258, EC 3.1.1.1). Catalysed by carboxylesterase 2: 110447492.

Name of this pathway: Drug metabolism - other enzymes - Mizuhopecten yessoensis (Yesso scallop)
KEGG pathway myi00983
Class: Metabolism > Xenobiotics biodegradation and metabolism
